Organism: Equus caballus

Receptors in cell-cell communication lists:
GPC1: listed by ConnectomeDB2025; inferred from the human pair; PMID 23911103
GPC3: listed by ConnectomeDB2025; inferred from the human pair; PMID 23911103
GPC4: listed by ConnectomeDB2025; inferred from the human pair; PMID 23911103
GPC5: listed by ConnectomeDB2025; inferred from the human pair; PMID 23911103
GPC6: listed by ConnectomeDB2025; inferred from the human pair; PMID 23911103
NRXN1: listed by ConnectomeDB2025; inferred from the human pair; PMID 23911103
PTPRS: listed by ConnectomeDB2025; inferred from the human pair; PMID 25624497

Ligand: LRRTM4